MapMan bin: Photosynthesis > photophosphorylation > chlororespiration > NADH dehydrogenase-like (NDH) complex > lumen subcomplex L > component PnsL2/PQL1
Species: Avicennia marina
Database: MapMan bin assignment (PLAZA 5.0)
Identifier: 1.1.8.1.4.2
Parent bin: Photosynthesis > photophosphorylation > chlororespiration > NADH dehydrogenase-like (NDH) complex > lumen subcomplex L

Genes assigned to this bin (1):
- MSTRG.2338
